Amino Acid Metabolism in Shewanella denitrificans OS217
Subsystem of EMBL GEMs Shewanella denitrificans OS217, a genome-scale metabolic model of Shewanella denitrificans OS217. It holds 4 reactions and 4 genes.
The model file names no subsystems; reactions are grouped by the subsystem or pathway that their identifiers have in BiGG, VMH, KEGG or MetaCyc, so a group may be only a fragment of its pathway.

reaction | equation | compartment | EC | gene rule | PMID
L-alanine dehydrogenase | L-Alanine + H2O + NAD+ → H+ + NADH + Ammonium + Pyruvate | cytosol | 1.4.1.1 | WP_011496182.1 | -
Ornithine transacetylase | N2-Acetyl-L-ornithine + L-Glutamate ⇌ N-Acetyl-L-glutamate + Ornithine | cytosol | 2.3.1.35 | WP_011497903.1 | -
Phenylacetate-CoA ligase (hydroxyphenylacetate) | ATP + CoA + 4-Hydroxyphenylacetate → AMP + Diphosphate + 4 Hydroxyphenylacetyl CoA C29H42N7O18P3S | cytosol | 6.2.1.- | WP_011495082.1 | -
Phosphoserine:homoserine phosphotransferase | L-Homoserine + O-Phospho-L-serine → O-Phospho-L-homoserine + L-Serine | cytosol | - | WP_011494686.1 | -